A KEGG organism pathway
Organism: Weissella ceti WS74 (Prokaryotes > Bacteria > Bacilli > Weissella)
The steps and any description are KEGG's general ones. This genome's genes are matched to them by orthology.

## Reactions
  D-Fructose 6-phosphate <=> D-Mannose 6-phosphate. D-Mannose 6-phosphate <=> D-Fructose 6-phosphate (R00772, EC 5.3.1.8). Catalysed by mannose-6-phosphate isomerase: WS74_1216.
  D-Fructose 1,6-bisphosphate <=> D-Glyceraldehyde 3-phosphate. D-Fructose 1,6-bisphosphate <=> Glycerone phosphate + D-Glyceraldehyde 3-phosphate (R01068, EC 4.1.2.13). Catalysed by fructose-bisphosphate aldolase, class II: WS74_0379.
  D-Glyceraldehyde 3-phosphate <=> Glycerone phosphate (R01015, EC 5.3.1.1). Catalysed by triosephosphate isomerase (TIM): WS74_0196, WS74_0738.
  D-Fructose 1-phosphate <=> Glycerone phosphate + D-Glyceraldehyde (R02568, EC 4.1.2.13). Catalysed by fructose-bisphosphate aldolase, class II: WS74_0379.
  D-Mannose => D-Mannose 6-phosphate. Protein N(pi)-phospho-L-histidine + D-Mannose <=> Protein histidine + D-Mannose 6-phosphate (R02630, EC 2.7.1.191). Catalysed by mannose PTS system EIIAB component: WS74_0957; mannose PTS system EIIC component: WS74_0956; mannose PTS system EIID component: WS74_0955.

Name of this pathway: Fructose and mannose metabolism - Weissella ceti WS74
KEGG pathway wct00051
Class: Metabolism > Carbohydrate metabolism
